Mycolic acid biosynthesis - Salinicoccus halodurans
KEGG pathway shv00074
Organism: Salinicoccus halodurans (Prokaryotes > Bacteria > Bacilli > Salinicoccus)
Genes are placed on KEGG's reference pathway by orthology. The organism may not use every step.
Class: Metabolism > Lipid metabolism

Mycolic acids are alpha-alkyl, beta-hydroxy long-chain fatty acids, which are essential components of the cell walls of mycobacteria and related bacteria such as Nocardia and Rhodococcus. The structures of mycolic acids are composed of a meromycolic chain and an alpha-branch. Functional groups and carbon chain lengths vary depending on the genus, species and strain levels of bacteria. Corynebacteria also synthesize mycolic acids, called corynomycolic acids, which are shorter and less modified than mycobacterial mycolic acids. In mycobacteria, the biosynthetic pathway starts with de novo synthesis and elongation of fatty acids by FAS I and FAS II, respectively. FAS II products undergo further elongation, desaturation and modification to produce meromycolic acids, while carboxylation of very-long-chain acyl-CoA further elongated by FAS I yields carboxyacyl-CoA (alpha-branch). Mycolic beta-ketoester formed by condensation of the activated meromycolic chain and the carboxylated acyl chain, upon reduction, leads to the mature mycolate, TMM (trehalose monomycolate). Mycolyltransferase (Ag85) then catalyzes the transfer of a mycolate from TMM to the cell wall arabinogalactan and to other TMMs to form mAGP and TDM (trehalose dimycolate), respectively.

Reactions:
* Malonyl-CoA + Acyl-carrier protein => Malonyl-[acyl-carrier protein]. Malonyl-CoA + Acyl-carrier protein <=> CoA + Malonyl-[acyl-carrier protein] (R01626, EC 2.3.1.39). Catalysed by [acyl-carrier-protein] S-malonyltransferase: AAT16_05685.
* Apo-[acyl-carrier protein] => Acyl-carrier protein. CoA + Apo-[acyl-carrier protein] <=> Adenosine 3',5'-bisphosphate + Acyl-carrier protein (R01625, EC 2.7.8.7). Catalysed by holo-[acyl-carrier protein] synthase: AAT16_11555.

Other genes on the map:
* AAT16_05695: acyl carrier protein [K02078]
